Organism: Mimulus guttatus
Source: PlantRegMap
Method: promoter scan with the factor's binding motif, no further support

Genes with the motif in their promoter (997):
Migut.A00004, Migut.A00013, Migut.A00016, Migut.A00033, Migut.A00036, Migut.A00102, Migut.A00120, Migut.A00148, Migut.A00200, Migut.A00223, Migut.A00246, Migut.A00254, Migut.A00273, Migut.A00292, Migut.A00323, Migut.A00373, Migut.A00378, Migut.A00395, Migut.A00399, Migut.A00410, Migut.A00413, Migut.A00414, Migut.A00437, Migut.A00438, Migut.A00443,
Migut.A00596, Migut.A00634, Migut.A00657, Migut.A00751, Migut.A00794, Migut.A00798, Migut.A00818, Migut.A00832, Migut.A00920, Migut.A00931, Migut.A00940, Migut.A00948, Migut.A00990, Migut.A01134, Migut.A01189, Migut.A01190, Migut.A01199, Migut.A01215, Migut.B00051, Migut.B00078, Migut.B00079, Migut.B00129, Migut.B00132, Migut.B00133, Migut.B00165,
Migut.B00221, Migut.B00223, Migut.B00242, Migut.B00328, Migut.B00332, Migut.B00339, Migut.B00365, Migut.B00369, Migut.B00405, Migut.B00411, Migut.B00422, Migut.B00432, Migut.B00483, Migut.B00492, Migut.B00503, Migut.B00521, Migut.B00561, Migut.B00562, Migut.B00571, Migut.B00574, Migut.B00581, Migut.B00582, Migut.B00637, Migut.B00702, Migut.B00721,
Migut.B00824, Migut.B00827, Migut.B00837, Migut.B00885, Migut.B00901, Migut.B00921, Migut.B00938, Migut.B00959, Migut.B00968, Migut.B01036, Migut.B01075, Migut.B01094, Migut.B01119, Migut.B01165, Migut.B01202, Migut.B01215, Migut.B01218, Migut.B01219, Migut.B01256, Migut.B01333, Migut.B01432, Migut.B01447, Migut.B01452, Migut.B01476, Migut.B01496,
Migut.B01538, Migut.B01573, Migut.B01659, Migut.B01667, Migut.B01683, Migut.B01689, Migut.B01755, Migut.B01756, Migut.B01759, Migut.B01790, Migut.B01793, Migut.B01794, Migut.B01805, Migut.B01916, Migut.C00013, Migut.C00041, Migut.C00042, Migut.C00097, Migut.C00099, Migut.C00100, Migut.C00105, Migut.C00107, Migut.C00108, Migut.C00109, Migut.C00208,
Migut.C00214, Migut.C00221, Migut.C00259, Migut.C00260, Migut.C00302, Migut.C00358, Migut.C00378, Migut.C00462, Migut.C00500, Migut.C00511, Migut.C00546, Migut.C00572, Migut.C00624, Migut.C00646, Migut.C00680, Migut.C00690, Migut.C00713, Migut.C00732, Migut.C00741, Migut.C00754, Migut.C00773, Migut.C00774, Migut.C00802, Migut.C00810, Migut.C00828,
Migut.C00847, Migut.C00896, Migut.C00899, Migut.C00903, Migut.C00978, Migut.C00993, Migut.C01002, Migut.C01007, Migut.C01035, Migut.C01039, Migut.C01058, Migut.C01069, Migut.C01109, Migut.C01142, Migut.C01158, Migut.C01185, Migut.C01245, Migut.C01291, Migut.C01294, Migut.C01307, Migut.C01312, Migut.C01338, Migut.C01356, Migut.C01375, Migut.C01409,
Migut.D00019, Migut.D00086, Migut.D00089, Migut.D00211, Migut.D00233, Migut.D00244, Migut.D00245, Migut.D00249, Migut.D00294, Migut.D00348, Migut.D00377, Migut.D00417, Migut.D00477, Migut.D00494, Migut.D00507, Migut.D00601, Migut.D00604, Migut.D00666, Migut.D00690, Migut.D00725, Migut.D00735, Migut.D00736, Migut.D00755, Migut.D00779, Migut.D00788,
Migut.D00825, Migut.D00830, Migut.D00857, Migut.D00874, Migut.D00881, Migut.D00907, Migut.D00910, Migut.D00925, Migut.D01117, Migut.D01127, Migut.D01164, Migut.D01229, Migut.D01231, Migut.D01243, Migut.D01268, Migut.D01271, Migut.D01287, Migut.D01293, Migut.D01445, Migut.D01451, Migut.D01591, Migut.D01592, Migut.D01689, Migut.D01747, Migut.D01764,
Migut.D01804, Migut.D01825, Migut.D01848, Migut.D01864, Migut.D01918, Migut.D02007, Migut.D02015, Migut.D02087, Migut.D02139, Migut.D02195, Migut.D02199, Migut.D02204, Migut.D02229, Migut.D02248, Migut.D02263, Migut.D02342, Migut.D02360, Migut.D02406, Migut.D02463, Migut.D02465, Migut.D02467, Migut.D02470, Migut.D02474, Migut.D02483, Migut.D02485,
Migut.D02518, Migut.D02519, Migut.D02568, Migut.D02589, Migut.D02590, Migut.E00018, Migut.E00019, Migut.E00047, Migut.E00059, Migut.E00074, Migut.E00123, Migut.E00137, Migut.E00228, Migut.E00251, Migut.E00284, Migut.E00326, Migut.E00340, Migut.E00342, Migut.E00381, Migut.E00401, Migut.E00422, Migut.E00463, Migut.E00501, Migut.E00544, Migut.E00545,
Migut.E00588, Migut.E00656, Migut.E00708, Migut.E00723, Migut.E00736, Migut.E00749, Migut.E00811, Migut.E00847, Migut.E00855, Migut.E00858, Migut.E00860, Migut.E00870, Migut.E00898, Migut.E00901, Migut.E00949, Migut.E00971, Migut.E00989, Migut.E01020, Migut.E01034, Migut.E01136, Migut.E01137, Migut.E01187, Migut.E01195, Migut.E01264, Migut.E01295,
Migut.E01380, Migut.E01404, Migut.E01448, Migut.E01512, Migut.E01514, Migut.E01538, Migut.E01579, Migut.E01638, Migut.E01648, Migut.E01693, Migut.E01697, Migut.E01792, Migut.E01796, Migut.E01828, Migut.F00026, Migut.F00031, Migut.F00040, Migut.F00048, Migut.F00060, Migut.F00068, Migut.F00136, Migut.F00144, Migut.F00175, Migut.F00228, Migut.F00241,
Migut.F00346, Migut.F00347, Migut.F00358, Migut.F00362, Migut.F00373, Migut.F00411, Migut.F00417, Migut.F00446, Migut.F00450, Migut.F00458, Migut.F00487, Migut.F00566, Migut.F00591, Migut.F00606, Migut.F00609, Migut.F00611, Migut.F00630, Migut.F00682, Migut.F00690, Migut.F00705, Migut.F00708, Migut.F00718, Migut.F00751, Migut.F00791, Migut.F00863,
Migut.F00881, Migut.F00897, Migut.F00966, Migut.F00999, Migut.F01009, Migut.F01015, Migut.F01042, Migut.F01049, Migut.F01055, Migut.F01072, Migut.F01305, Migut.F01391, Migut.F01400, Migut.F01477, Migut.F01534, Migut.F01573, Migut.F01596, Migut.F01644, Migut.F01687, Migut.F01760, Migut.F01774, Migut.F01783, Migut.F01809, Migut.F01859, Migut.F01871,
Migut.F01901, Migut.F01965, Migut.F02008, Migut.F02022, Migut.F02029, Migut.F02036, Migut.F02044, Migut.F02057, Migut.F02067, Migut.G00011, Migut.G00017, Migut.G00023, Migut.G00037, Migut.G00150, Migut.G00151, Migut.G00174, Migut.G00240, Migut.G00261, Migut.G00287, Migut.G00305, Migut.G00307, Migut.G00326, Migut.G00359, Migut.G00361, Migut.G00371,
Migut.G00387, Migut.G00497, Migut.G00544, Migut.G00545, Migut.G00719, Migut.G00726, Migut.G00728, Migut.G00891, Migut.G00991, Migut.G01062, Migut.G01128, Migut.G01148, Migut.G01174, Migut.G01254, Migut.G01326, Migut.G01340, Migut.H00008, Migut.H00041, Migut.H00059, Migut.H00069, Migut.H00078, Migut.H00081, Migut.H00146, Migut.H00222, Migut.H00376,
Migut.H00409, Migut.H00438, Migut.H00459, Migut.H00464, Migut.H00482, Migut.H00504, Migut.H00508, Migut.H00520, Migut.H00534, Migut.H00566, Migut.H00570, Migut.H00636, Migut.H00641, Migut.H00677, Migut.H00692, Migut.H00695, Migut.H00701, Migut.H00779, Migut.H00780, Migut.H00789, Migut.H00792, Migut.H00814, Migut.H00826, Migut.H00914, Migut.H00917,
Migut.H00923, Migut.H00938, Migut.H00987, Migut.H01044, Migut.H01065, Migut.H01154, Migut.H01218, Migut.H01262, Migut.H01269, Migut.H01288, Migut.H01299, Migut.H01324, Migut.H01331, Migut.H01380, Migut.H01424, Migut.H01429, Migut.H01473, Migut.H01482, Migut.H01533, Migut.H01598, Migut.H01619, Migut.H01628, Migut.H01664, Migut.H01683, Migut.H01684,
Migut.H01685, Migut.H01718, Migut.H01725, Migut.H01735, Migut.H01747, Migut.H01751, Migut.H01786, Migut.H01803, Migut.H01804, Migut.H01825, Migut.H01829, Migut.H01859, Migut.H01879, Migut.H01897, Migut.H01914, Migut.H01934, Migut.H01938, Migut.H01954, Migut.H02019, Migut.H02026, Migut.H02029, Migut.H02064, Migut.H02072, Migut.H02091, Migut.H02110,
Migut.H02244, Migut.H02351, Migut.H02370, Migut.H02415, Migut.H02467, Migut.H02480, Migut.H02502, Migut.H02517, Migut.H02559, Migut.I00020, Migut.I00048, Migut.I00077, Migut.I00078, Migut.I00080, Migut.I00123, Migut.I00135, Migut.I00138, Migut.I00178, Migut.I00184, Migut.I00198, Migut.I00223, Migut.I00236, Migut.I00240, Migut.I00242, Migut.I00244,
Migut.I00250, Migut.I00298, Migut.I00392, Migut.I00398, Migut.I00447, Migut.I00458, Migut.I00503, Migut.I00524, Migut.I00526, Migut.I00566, Migut.I00697, Migut.I00798, Migut.I00814, Migut.I00870, Migut.I00947, Migut.I00981, Migut.I00986, Migut.I00994, Migut.I00995, Migut.I01027, Migut.I01203, Migut.J00001, Migut.J00012, Migut.J00032, Migut.J00033,
Migut.J00082, Migut.J00113, Migut.J00136, Migut.J00146, Migut.J00151, Migut.J00182, Migut.J00184, Migut.J00246, Migut.J00250, Migut.J00253, Migut.J00255, Migut.J00256, Migut.J00260, Migut.J00262, Migut.J00267, Migut.J00312, Migut.J00315, Migut.J00318, Migut.J00359, Migut.J00366, Migut.J00389, Migut.J00400, Migut.J00459, Migut.J00521, Migut.J00527,
Migut.J00546, Migut.J00593, Migut.J00612, Migut.J00619, Migut.J00640, Migut.J00681, Migut.J00682, Migut.J00728, Migut.J00755, Migut.J00768, Migut.J00809, Migut.J00846, Migut.J00856, Migut.J00916, Migut.J00939, Migut.J00949, Migut.J00955, Migut.J00975, Migut.J01006, Migut.J01051, Migut.J01072, Migut.J01109, Migut.J01164, Migut.J01177, Migut.J01223,
Migut.J01303, Migut.J01357, Migut.J01432, Migut.J01443, Migut.J01525, Migut.J01583, Migut.J01652, Migut.J01672, Migut.J01740, Migut.J01830, Migut.K00010, Migut.K00035, Migut.K00114, Migut.K00122, Migut.K00197, Migut.K00242, Migut.K00243, Migut.K00262, Migut.K00326, Migut.K00332, Migut.K00333, Migut.K00369, Migut.K00382, Migut.K00387, Migut.K00492,
Migut.K00557, Migut.K00577, Migut.K00591, Migut.K00601, Migut.K00639, Migut.K00766, Migut.K00780, Migut.K00791, Migut.K00816, Migut.K00835, Migut.K00857, Migut.K00864, Migut.K00867, Migut.K00897, Migut.K00908, Migut.K00929, Migut.K00947, Migut.K00950, Migut.K00976, Migut.K00978, Migut.K00984, Migut.K01040, Migut.K01161, Migut.K01233, Migut.K01237,
Migut.K01240, Migut.K01247, Migut.K01290, Migut.K01311, Migut.K01315, Migut.K01320, Migut.K01345, Migut.K01374, Migut.K01381, Migut.K01398, Migut.K01438, Migut.K01471, Migut.K01510, Migut.L00017, Migut.L00035, Migut.L00041, Migut.L00043, Migut.L00048, Migut.L00065, Migut.L00089, Migut.L00106, Migut.L00109, Migut.L00120, Migut.L00167, Migut.L00188,
Migut.L00190, Migut.L00198, Migut.L00217, Migut.L00238, Migut.L00261, Migut.L00262, Migut.L00296, Migut.L00319, Migut.L00330, Migut.L00418, Migut.L00428, Migut.L00461, Migut.L00476, Migut.L00530, Migut.L00545, Migut.L00546, Migut.L00669, Migut.L00718, Migut.L00873, Migut.L00924, Migut.L01029, Migut.L01064, Migut.L01095, Migut.L01134, Migut.L01141,
Migut.L01186, Migut.L01223, Migut.L01257, Migut.L01281, Migut.L01325, Migut.L01354, Migut.L01381, Migut.L01449, Migut.L01510, Migut.L01524, Migut.L01525, Migut.L01526, Migut.L01527, Migut.L01530, Migut.L01567, Migut.L01588, Migut.L01634, Migut.L01635, Migut.L01643, Migut.L01692, Migut.L01709, Migut.L01795, Migut.L01796, Migut.L01800, Migut.L01839,
Migut.L01848, Migut.L01878, Migut.L01908, Migut.L01965, Migut.L01989, Migut.L02004, Migut.L02012, Migut.L02032, Migut.L02037, Migut.L02048, Migut.L02049, Migut.M00029, Migut.M00064, Migut.M00105, Migut.M00159, Migut.M00196, Migut.M00215, Migut.M00233, Migut.M00243, Migut.M00253, Migut.M00255, Migut.M00293, Migut.M00351, Migut.M00360, Migut.M00391,
Migut.M00411, Migut.M00446, Migut.M00449, Migut.M00490, Migut.M00499, Migut.M00548, Migut.M00558, Migut.M00575, Migut.M00577, Migut.M00628, Migut.M00648, Migut.M00674, Migut.M00717, Migut.M00771, Migut.M00880, Migut.M00894, Migut.M00895, Migut.M00915, Migut.M00946, Migut.M00972, Migut.M00975, Migut.M00992, Migut.M01111, Migut.M01122, Migut.M01137,
Migut.M01139, Migut.M01170, Migut.M01172, Migut.M01228, Migut.M01327, Migut.M01335, Migut.M01336, Migut.M01338, Migut.M01342, Migut.M01365, Migut.M01381, Migut.M01392, Migut.M01393, Migut.M01410, Migut.M01414, Migut.M01421, Migut.M01425, Migut.M01428, Migut.M01429, Migut.M01460, Migut.M01468, Migut.M01476, Migut.M01507, Migut.M01514, Migut.M01518,
Migut.M01553, Migut.M01554, Migut.M01597, Migut.M01615, Migut.M01619, Migut.M01630, Migut.M01631, Migut.M01645, Migut.M01652, Migut.M01683, Migut.M01702, Migut.M01703, Migut.M01720, Migut.M01727, Migut.M01755, Migut.M01794, Migut.M01798, Migut.M01837, Migut.M01868, Migut.M01892, Migut.M01902, Migut.M01912, Migut.M01933, Migut.M01942, Migut.M02002,
Migut.M02005, Migut.M02035, Migut.N00004, Migut.N00068, Migut.N00074, Migut.N00154, Migut.N00190, Migut.N00193, Migut.N00215, Migut.N00339, Migut.N00360, Migut.N00381, Migut.N00382, Migut.N00393, Migut.N00394, Migut.N00433, Migut.N00434, Migut.N00465, Migut.N00468, Migut.N00514, Migut.N00561, Migut.N00569, Migut.N00600, Migut.N00601, Migut.N00607,
Migut.N00656, Migut.N00682, Migut.N00690, Migut.N00702, Migut.N00717, Migut.N00721, Migut.N00763, Migut.N00800, Migut.N00821, Migut.N00853, Migut.N00892, Migut.N00920, Migut.N00976, Migut.N00979, Migut.N00986, Migut.N00989, Migut.N00990, Migut.N00998, Migut.N01050, Migut.N01149, Migut.N01174, Migut.N01178, Migut.N01183, Migut.N01186, Migut.N01308,
Migut.N01330, Migut.N01331, Migut.N01333, Migut.N01353, Migut.N01354, Migut.N01357, Migut.N01396, Migut.N01405, Migut.N01408, Migut.N01412, Migut.N01442, Migut.N01443, Migut.N01444, Migut.N01500, Migut.N01518, Migut.N01524, Migut.N01583, Migut.N01598, Migut.N01641, Migut.N01696, Migut.N01749, Migut.N01783, Migut.N01813, Migut.N01843, Migut.N01844,
Migut.N01876, Migut.N01985, Migut.N01997, Migut.N02007, Migut.N02031, Migut.N02040, Migut.N02057, Migut.N02069, Migut.N02103, Migut.N02126, Migut.N02128, Migut.N02147, Migut.N02165, Migut.N02166, Migut.N02182, Migut.N02189, Migut.N02222, Migut.N02237, Migut.N02238, Migut.N02240, Migut.N02257, Migut.N02260, Migut.N02280, Migut.N02298, Migut.N02317,
Migut.N02320, Migut.N02448, Migut.N02457, Migut.N02552, Migut.N02553, Migut.N02556, Migut.N02581, Migut.N02591, Migut.N02610, Migut.N02629, Migut.N02638, Migut.N02663, Migut.N02681, Migut.N02685, Migut.N02698, Migut.N02763, Migut.N02764, Migut.N02803, Migut.N02815, Migut.N02818, Migut.N02834, Migut.N02844, Migut.N02862, Migut.N02869, Migut.N02905,
Migut.N03094, Migut.N03102, Migut.N03116, Migut.N03132, Migut.N03137, Migut.N03151, Migut.N03166, Migut.N03193, Migut.N03206, Migut.N03212, Migut.N03224, Migut.N03234, Migut.N03243, Migut.N03247, Migut.N03268, Migut.N03269, Migut.N03272, Migut.N03287, Migut.N03289, Migut.N03296, Migut.N03302, Migut.N03303, Migut.N03343, Migut.O00208, Migut.O00256,
Migut.O00300, Migut.O00301, Migut.O00365, Migut.O00366, Migut.O00393, Migut.O00441, Migut.O00487, Migut.O00504, Migut.O00558, Migut.O00651, Migut.O00685, Migut.O00712, Migut.O00716, Migut.O00720, Migut.O00727, Migut.O00824, Migut.O00831, Migut.O00888, Migut.O00901, Migut.O00929, Migut.O00963, Migut.O00969

Regulon: Migut.D01829 targets
